L-isoleucine biosynthesis in Mucilaginibacter achroorhodeus

Class: Amino-acid biosynthesis. Proteins placed by automatic annotation (unreviewed entries).

Sub-pathway: 2-oxobutanoate from L-threonine
Step 1 of 1: threonine ammonia-lyase (EC 4.3.1.19). Genes: ilvA (FPZ42_01765, A0A563U9B8)
  L-threonine = 2-oxobutanoate + NH4(+) [RHEA:22108]

Sub-pathway: L-isoleucine from 2-oxobutanoate
Step 1 of 4: acetolactate synthase (EC 2.2.1.6). Genes: ilvN (FPZ42_01725, A0A563U9E5), ilvB (FPZ42_01720, A0A563U9L1)
  2 pyruvate + H(+) = (2S)-2-acetolactate + CO2 [RHEA:25249]
Step 3 of 4: dihydroxy-acid dehydratase (EC 4.2.1.9). Genes: ilvD (FPZ42_01715, A0A563U9E1)
  (2R,3R)-2,3-dihydroxy-3-methylpentanoate = (S)-3-methyl-2-oxopentanoate + H2O [RHEA:27694]
  (2R)-2,3-dihydroxy-3-methylbutanoate = 3-methyl-2-oxobutanoate + H2O [RHEA:24809]
Step 4 of 4: branched-chain-amino-acid transaminase (EC 2.6.1.42). Genes: FPZ42_13975 (A0A563TZS3)
  L-isoleucine + 2-oxoglutarate = (S)-3-methyl-2-oxopentanoate + L-glutamate [RHEA:24801]
  L-valine + 2-oxoglutarate = 3-methyl-2-oxobutanoate + L-glutamate [RHEA:24813]
  L-leucine + 2-oxoglutarate = 4-methyl-2-oxopentanoate + L-glutamate [RHEA:18321]

Not placed at a step:
Other members. Genes: ilvC (FPZ42_01730, A0A563U995)
